Organism: Amborella trichopoda

Inferred computationally, by protein orthology, from the curated rice pathway; names of forms and residue numbers follow that pathway's proteins.

Steps in order:

Step 1. 8-amino-7-oxononanoate synthase
Equation: pimeloyl-CoA + L-Ala -> 7-keto-8-aminopelargonate + CO2 + CoA-SH
Takes place in: cytosol
Catalyst: 8-amino-7-oxononanoate synthase, 8-amino-7-oxononanoate synthase activity (EC 2.3.1.47)
Where:
  L-Ala = L-alanine zwitterion
  7-keto-8-aminopelargonate = 8-amino-7-oxononanoic acid
  CoA-SH = coenzyme A(4-)
  8-amino-7-oxononanoate synthase = any of LCB1, LOC18447136, LOC18424129
Leads to: step 2

Step 2. adenosylmethionine--8-amino-7-oxononanoate aminotransferase
Equation: 7-keto-8-aminopelargonate + AdoMet -> S-adenosyl-4-methylthio-2-oxobutanoate + 7,8-diaminopelargonate
Takes place in: cytosol
Catalyst: adenosylmethionine--8-amino-7-oxononanoate transaminase, S-adenosyl-L-methionine:8-amino-7-oxononanoate transaminase activity (EC 2.6.1.62)
Where:
  AdoMet = S-adenosyl-L-methionine zwitterion
  S-adenosyl-4-methylthio-2-oxobutanoate = S-adenosyl-4-methylthio-2-oxobutanoic acid
  7,8-diaminopelargonate = 7,8-diaminononanoic acid
  adenosylmethionine--8-amino-7-oxononanoate transaminase = any of POP2, AMTR_s00007p00206520, DELTA-OAT, AMTR_s00019p00206230

Step 3. biotin synthase
Equation: a sulfurated sulfur donor + a sulfur donor + dethiobiotin -> an unsulfurated sulfur acceptor + 9-mercaptodethiobiotin
Takes place in: cytosol
Catalyst: BIO2, biotin synthase activity (EC 2.8.1.6)
Leads to: step 4

Step 4. biotin synthase
Equation: 9-mercaptodethiobiotin -> Btn
Takes place in: cytosol
Catalyst: BIO2, biotin synthase activity (EC 2.8.1.6)
Where:
  Btn = biotin

Genes (8): AMTR_s00007p00206520, AMTR_s00019p00206230, BIO2, DELTA-OAT, LCB1, LOC18424129, LOC18447136, POP2

Pathway: Biotin biosynthesis II
Plant Reactome R-ATR-1119610; GO: biotin biosynthetic process (GO:0009102)

Part of: Cofactor biosyntheses